Organism: Rubrobacter tropicus. Proteins placed by automatic annotation (unreviewed entries).

Member: 3-hydroxyacyl-CoA dehydrogenase (EC 1.1.1.35). Genes: GBA63_13505 (A0A6G8QAT3)
  a (3S)-3-hydroxyacyl-CoA + NAD(+) = a 3-oxoacyl-CoA + NADH + H(+) [RHEA:22432]

Pathway: fatty acid beta-oxidation (lipid metabolism) in Rubrobacter tropicus.
